Pathway: RNA degradation - Kaistella carnis
KEGG pathway ccas03018
Organism: Kaistella carnis (Prokaryotes > Bacteria > Bacteroidota > Kaistella)
Projected from a reference pathway through KEGG orthologs, so not all of it need apply to this organism.
Class: Genetic Information Processing > Folding, sorting and degradation

Genes
- EIB73_08450: phosphopyruvate hydratase [K01689; EC 4.2.1.11]
- EIB73_05835: polyribonucleotide nucleotidyltransferase [K00962; EC 2.7.7.8]
- EIB73_00135: DEAD/DEAH box helicase [K11927; EC 5.6.2.7]
- EIB73_00760: DEAD/DEAH box helicase [K11927; EC 5.6.2.7]
- rnr (EIB73_10405): ribonuclease R [K12573; EC 3.1.13.1]
- EIB73_00720: DEAD/DEAH box helicase [K05592; EC 5.6.2.7]
- EIB73_05915: DEAD/DEAH box helicase [K05592; EC 5.6.2.7]
- recQ (EIB73_03395): DNA helicase RecQ [K03654; EC 5.6.2.4]
- EIB73_07695: RecQ family ATP-dependent DNA helicase [K03654; EC 5.6.2.4]
- EIB73_09415: transcription termination factor Rho [K03628]
- rny (EIB73_14890): ribonuclease Y [K18682; EC 3.1.-.-]
- pfkA (EIB73_05455): 6-phosphofructokinase [K00850; EC 2.7.1.11]
- dnaK (EIB73_07410): molecular chaperone DnaK [K04043]
- groL (EIB73_09010): chaperonin GroEL [K04077; EC 5.6.1.7]
- ppk1 (EIB73_07470): polyphosphate kinase 1 [K00937; EC 2.7.4.1]
- EIB73_07490: HD domain-containing protein [K00970; EC 2.7.7.19]
